NADH dehydrogenase in Turneriella parva DSM 21527

Genome GCF_000266885.1 (Spirochaetota); 14 of 15 orthologous groups present.

- NuoB, NADH:ubiquinone oxidoreductase 20 kD subunit (chain B) or related Fe-S oxidoreductase (COG0377; EC 7.1.1.2): TURPA_RS02330 (WP_014801671.1, 186 aa)
  a ubiquinone + NADH + 5 H(+)(in) = a ubiquinol + NAD(+) + 4 H(+)(out)
- NuoD, NADH:ubiquinone oxidoreductase 49 kD subunit (chain D) (COG0649; EC 7.1.1.2): TURPA_RS04685 (WP_245536826.1, 384 aa)
  a ubiquinone + NADH + 5 H(+)(in) = a ubiquinol + NAD(+) + 4 H(+)(out)
- NuoK, NADH:ubiquinone oxidoreductase subunit 11 or 4L (chain K) (COG0713; EC 7.1.1.2): TURPA_RS07835 (WP_014802760.1, 104 aa)
  a ubiquinone + NADH + 5 H(+)(in) = a ubiquinol + NAD(+) + 4 H(+)(out)
- NuoA, NADH:ubiquinone oxidoreductase subunit 3 (chain A) (COG0838; EC 7.1.1.2): TURPA_RS02325 (WP_014801670.1, 133 aa)
  a ubiquinone + NADH + 5 H(+)(in) = a ubiquinol + NAD(+) + 4 H(+)(out)
- NuoJ, NADH:ubiquinone oxidoreductase subunit 6 (chain J) (COG0839; EC 7.1.1.2): TURPA_RS07830 (WP_014802759.1, 185 aa)
  a ubiquinone + NADH + 5 H(+)(in) = a ubiquinol + NAD(+) + 4 H(+)(out)
- NuoC, NADH:ubiquinone oxidoreductase 27 kD subunit (chain C) (COG0852; EC 7.1.1.2): TURPA_RS07500 (WP_014802693.1, 224 aa)
  a ubiquinone + NADH + 5 H(+)(in) = a ubiquinol + NAD(+) + 4 H(+)(out)
- NuoH, NADH:ubiquinone oxidoreductase subunit 1 (chain H) (COG1005; EC 7.1.1.2): TURPA_RS14170 (WP_014803991.1, 352 aa)
  a ubiquinone + NADH + 5 H(+)(in) = a ubiquinol + NAD(+) + 4 H(+)(out)
- NuoN, NADH:ubiquinone oxidoreductase subunit 2 (chain N) (COG1007; EC 7.1.1.2): TURPA_RS07850 (WP_014802763.1, 511 aa)
  a ubiquinone + NADH + 5 H(+)(in) = a ubiquinol + NAD(+) + 4 H(+)(out)
- NuoM, NADH:ubiquinone oxidoreductase subunit 4 (chain M) (COG1008; EC 7.1.1.2): TURPA_RS07845 (WP_014802762.1, 493 aa)
  a ubiquinone + NADH + 5 H(+)(in) = a ubiquinol + NAD(+) + 4 H(+)(out)
- NuoL, Membrane H+-translocase/NADH:ubiquinone oxidoreductase subunit 5 (chain L)/Multisubunit Na+/H+ antiporter, MnhA subunit (COG1009; EC 7.1.1.2): TURPA_RS07840 (WP_014802761.1, 657 aa), TURPA_RS12890 (WP_014803746.1, 396 aa)
  a ubiquinone + NADH + 5 H(+)(in) = a ubiquinol + NAD(+) + 4 H(+)(out)
- NuoG, NADH dehydrogenase/NADH:ubiquinone oxidoreductase 75 kD subunit (chain G) (COG1034; EC 7.1.1.2): TURPA_RS00275 (WP_014801271.1, 518 aa)
  a ubiquinone + NADH + 5 H(+)(in) = a ubiquinol + NAD(+) + 4 H(+)(out)
- NuoI, Formate hydrogenlyase subunit 6/NADH:ubiquinone oxidoreductase 23 kD subunit (chain I) (COG1143; EC 7.1.1.2): TURPA_RS00280 (WP_014801272.1, 172 aa)
  a ubiquinone + NADH + 5 H(+)(in) = a ubiquinol + NAD(+) + 4 H(+)(out)
- NuoF, NADH:ubiquinone oxidoreductase, NADH-binding 51 kD subunit (chain F) (COG1894; EC 7.1.1.2): TURPA_RS19720 (WP_014805032.1, 433 aa), TURPA_RS22595 (WP_014803887.1, 610 aa)
  a ubiquinone + NADH + 5 H(+)(in) = a ubiquinol + NAD(+) + 4 H(+)(out)
- NuoE, NADH:ubiquinone oxidoreductase 24 kD subunit (chain E) (COG1905; EC 7.1.1.2): TURPA_RS00215 (WP_014801260.1, 185 aa), TURPA_RS13620 (WP_014803886.1, 153 aa)
  a ubiquinone + NADH + 5 H(+)(in) = a ubiquinol + NAD(+) + 4 H(+)(out)
Not found in this genome: NDUFA12 (COG3761)
